Organism: Acaryochloris thomasi RCC1774. Proteins placed by automatic annotation (unreviewed entries).

Sub-pathway: L-valine from pyruvate
Step 1 of 4: acetolactate synthase (EC 2.2.1.6). Genes: ilvH_1 (C1752_01966, A0A2W1JJK0), ilvB1 (C1752_01436, A0A2W1K0D2)
  2 pyruvate + H(+) = (2S)-2-acetolactate + CO2 [RHEA:25249]
Step 2 of 4: ketol-acid reductoisomerase (NADP(+)) (EC 1.1.1.86); ketol-acid reductoisomerase [NAD(P)(+)] (EC 1.1.1.383). Genes: ilvC_1 (C1752_00167, A0A2W1JXZ8)
  (2R)-2,3-dihydroxy-3-methylbutanoate + NADP(+) = (2S)-2-acetolactate + NADPH + H(+) [RHEA:22068]
  (2R,3R)-2,3-dihydroxy-3-methylpentanoate + NADP(+) = (S)-2-ethyl-2-hydroxy-3-oxobutanoate + NADPH + H(+) [RHEA:13493]
Step 3 of 4: dihydroxy-acid dehydratase (EC 4.2.1.9). Genes: ilvD_1 (C1752_00258, A0A2W1K5R9)
  (2R,3R)-2,3-dihydroxy-3-methylpentanoate = (S)-3-methyl-2-oxopentanoate + H2O [RHEA:27694]
  (2R)-2,3-dihydroxy-3-methylbutanoate = 3-methyl-2-oxobutanoate + H2O [RHEA:24809]
Step 4 of 4: branched-chain-amino-acid transaminase (EC 2.6.1.42). Genes: ilvE_1 (C1752_02857, A0A2W1JHJ2)
  L-isoleucine + 2-oxoglutarate = (S)-3-methyl-2-oxopentanoate + L-glutamate [RHEA:24801]
  L-leucine + 2-oxoglutarate = 4-methyl-2-oxopentanoate + L-glutamate [RHEA:18321]
  L-valine + 2-oxoglutarate = 3-methyl-2-oxobutanoate + L-glutamate [RHEA:24813]
Step 4 of 4: branched-chain-amino-acid transaminase (EC 2.6.1.42). Genes: ilvE_2 (C1752_04488, A0A2W1JD33)
  L-valine + 2-oxoglutarate = 3-methyl-2-oxobutanoate + L-glutamate [RHEA:24813]
  L-isoleucine + 2-oxoglutarate = (S)-3-methyl-2-oxopentanoate + L-glutamate [RHEA:24801]
  L-leucine + 2-oxoglutarate = 4-methyl-2-oxopentanoate + L-glutamate [RHEA:18321]

Pathway: L-valine biosynthesis (amino-acid biosynthesis) in Acaryochloris thomasi RCC1774.
